MapMan bin: Protein biosynthesis > organelle machinery > mitochondrial ribosome > small ribosomal subunit proteome
Species: Chara braunii
Database: MapMan bin assignment (PLAZA 5.0)
Identifier: 17.7.1.2
Parent bin: Protein biosynthesis > organelle machinery > mitochondrial ribosome
Child terms with annotated genes: Protein biosynthesis > organelle machinery > mitochondrial ribosome > small ribosomal subunit proteome > component mtRPS13 or psRPS13 (1); Protein biosynthesis > organelle machinery > mitochondrial ribosome > small ribosomal subunit proteome > component mtRPS17 (1); Protein biosynthesis > organelle machinery > mitochondrial ribosome > small ribosomal subunit proteome > component mtRPS18 (1); Protein biosynthesis > organelle machinery > mitochondrial ribosome > small ribosomal subunit proteome > component mtRPS21 or psRPS21 (1); Protein biosynthesis > organelle machinery > mitochondrial ribosome > small ribosomal subunit proteome > component mtRPS5 (1); Protein biosynthesis > organelle machinery > mitochondrial ribosome > small ribosomal subunit proteome > component mtRPS6 (2); Protein biosynthesis > organelle machinery > mitochondrial ribosome > small ribosomal subunit proteome > component mtRPS9 (1)

Protein biosynthesis > organelle machinery > mitochondrial ribosome > small ribosomal subunit proteome > component mtRPS13 or psRPS13 (1):
CBR_g31492

Protein biosynthesis > organelle machinery > mitochondrial ribosome > small ribosomal subunit proteome > component mtRPS17 (1):
CBR_g18728

Protein biosynthesis > organelle machinery > mitochondrial ribosome > small ribosomal subunit proteome > component mtRPS18 (1):
CBR_g41534

Protein biosynthesis > organelle machinery > mitochondrial ribosome > small ribosomal subunit proteome > component mtRPS21 or psRPS21 (1):
CBR_g8368

Protein biosynthesis > organelle machinery > mitochondrial ribosome > small ribosomal subunit proteome > component mtRPS5 (1):
CBR_g50476

Protein biosynthesis > organelle machinery > mitochondrial ribosome > small ribosomal subunit proteome > component mtRPS6 (2):
CBR_g38487, CBR_g37184

Protein biosynthesis > organelle machinery > mitochondrial ribosome > small ribosomal subunit proteome > component mtRPS9 (1):
CBR_g21848
